MapMan bin: Vesicle trafficking > Golgi-ER retrograde trafficking > protein cargo receptor activities > cargo receptor (ERV-A)
Species: Malus domestica
Database: MapMan bin assignment (PLAZA 5.0)
Identifier: 22.2.2.1
Parent bin: Vesicle trafficking > Golgi-ER retrograde trafficking > protein cargo receptor activities

Genes assigned to this bin (6):
MD05G1045400, MD08G1180300, MD09G1135200, MD10G1052300, MD15G1365600, MD17G1124200
